# Bacterial secretion system - Sulfurospirillum multivorans
KEGG pathway smul03070
Organism: Sulfurospirillum multivorans (Prokaryotes > Bacteria > Campylobacterota > Sulfurospirillum)
Projected from a reference pathway through KEGG orthologs, so not all of it need apply to this organism.
Class: Environmental Information Processing > Membrane transport

Gram-negative bacteria secrete a wide range of proteins whose functions include biogenesis of organelles, such as pilli and flagella, nutrient acquisition, virulence, and efflux of drugs and other toxins. Six distinct secretion systems have been shown to mediate protein export through the inner and outer membranes of Gram-negative bacteria. These pathways are highly conserved throughout the Gram-negative bacterial species. In Gram-positive bacteria, secreted proteins are commonly translocated across the single membrane by the Sec pathway or the two-arginine (Tat) pathway.

Genes:
* SMUL_1492: type II secretion system protein D [K02453]
* SMUL_1489: type II secretion system protein E [K02454; EC 7.4.2.8]
* SMUL_1488: type II secretion system protein F [K02455]
* secA (SMUL_1970): protein translocase subunit SecA [K03070; EC 7.4.2.8]
* secD (SMUL_2259): protein-export membrane protein SecD [K03072]
* secE (SMUL_0479): putative preprotein translocase subunit SecE [K03073]
* secF (SMUL_2258): protein-export membrane protein SecF [K03074]
* secG (SMUL_3286): preprotein translocase subunit SecG [K03075]
* secY (SMUL_2685): preprotein translocase secY subunit [K03076]
* ffh (SMUL_2291): signal recognition particle, subunit Ffh [K03106; EC 3.6.5.4]
* ftsY (SMUL_1121): signal recognition particle receptor protein FtsY [K03110]
* tatA (SMUL_0568): twin-arginine translocation protein TatA [K03116]
* SMUL_2066: twin-arginine translocation protein TatB [K03117]
* SMUL_2067: twin-arginine translocation protein TatC [K03118]
* SMUL_2260: preprotein translocase subunit YajC [K03210]
* SMUL_1976: inner membrane protein translocase component YidC, long form [K03217]
* SMUL_0801: putative outer membrane efflux protein [K12340]
* SMUL_1710: outer membrane protein, TolC-like [K12340]
* SMUL_2423: outer membrane efflux protein [K12340]
* SMUL_3055: outer membrane efflux protein [K12340]
